UMP biosynthesis via de novo pathway in Helicobacter aurati

Class: Pyrimidine metabolism. Proteins placed by automatic annotation (unreviewed entries).

Sub-pathway: (S)-dihydroorotate from bicarbonate
Step 1 of 3: carbamoyl-phosphate synthase (glutamine-hydrolyzing) (EC 6.3.5.5); glutaminase (EC 3.5.1.2). Genes: carA (CQA66_05615, A0A3D8J387)
  hydrogencarbonate + L-glutamine + 2 ATP + H2O = carbamoyl phosphate + L-glutamate + 2 ADP + phosphate + 2 H(+) [RHEA:18633]
  L-glutamine + H2O = L-glutamate + NH4(+) [RHEA:15889]
Step 1 of 3: carbamoyl-phosphate synthase (glutamine-hydrolyzing) (EC 6.3.5.5); carbamoyl-phosphate synthase (ammonia) (EC 6.3.4.16). Genes: carB (CQA66_00180, A0A3D8J812)
  hydrogencarbonate + L-glutamine + 2 ATP + H2O = carbamoyl phosphate + L-glutamate + 2 ADP + phosphate + 2 H(+) [RHEA:18633]
  hydrogencarbonate + NH4(+) + 2 ATP = carbamoyl phosphate + 2 ADP + phosphate + 2 H(+) [RHEA:18029]
Step 2 of 3: aspartate carbamoyltransferase (EC 2.1.3.2). Genes: pyrB (CQA66_00675, A0A3D8J8H2)
  carbamoyl phosphate + L-aspartate = N-carbamoyl-L-aspartate + phosphate + H(+) [RHEA:20013]
Step 3 of 3: dihydroorotase (EC 3.5.2.3). Genes: pyrC (CQA66_04965, A0A3D8J5J0)
  (S)-dihydroorotate + H2O = N-carbamoyl-L-aspartate + H(+) [RHEA:24296]

Sub-pathway: orotate from (S)-dihydroorotate (quinone route)
Step 1 of 1: dihydroorotate dehydrogenase (quinone) (EC 1.3.5.2). Genes: CQA66_07345 (A0A3D8J2M9)
  (S)-dihydroorotate + a quinone = orotate + a quinol [RHEA:30187]

Sub-pathway: UMP from orotate
Step 1 of 2: orotate phosphoribosyltransferase (EC 2.4.2.10). Genes: pyrE (CQA66_03140, A0A3D8J621)
  orotidine 5'-phosphate + diphosphate = orotate + 5-phospho-alpha-D-ribose 1-diphosphate [RHEA:10380]
Step 2 of 2: orotidine-5'-phosphate decarboxylase (EC 4.1.1.23). Genes: CQA66_08060 (A0A3D8IZV6)
  orotidine 5'-phosphate + H(+) = UMP + CO2 [RHEA:11596]
